UDP-alpha-D-xylose biosynthesis in Pseudoclavibacter endophyticus

Class: Nucleotide-sugar biosynthesis. Proteins placed by automatic annotation (unreviewed entries).

Other members. Genes: F8O04_08980 (A0A6H9WHY3)
